Ess2
Organism: Rattus norvegicus (translated from human by orthology)
Evidence: text mining, prediction, high-throughput screens or automatic expansion of pathway diagrams; not curated as such by hand
Identifier: F7ESE9

Text-mined or predicted regulation:
- Transcription factors without a cited paper, each regulates transcription of Ess2: A0A8I5ZMQ8, Ets1 [ENCODE-proximal, PAZAR, DoRothEA confidence D]; A6JIQ4, Jund, Nfya, Nfyb, Nrf1, Rad21, Six5, Smc3 [ENCODE-proximal]; Egr1, Fos, Zfp263 [PAZAR, DoRothEA confidence D]